Carbohydrate-active enzymes of one genome, by CAZy family (locus or protein name [GenBank protein]).
Glycoside Hydrolases (GH) in 53 proteins; GlycosylTransferases (GT) in 72 proteins; Carbohydrate Esterases (CE) in 6 proteins; Carbohydrate-Binding Modules (CBM) in 12 proteins

GH2 (1): A8F32_11170 [AQQ46388.1]
GH3 (3): A8F32_25565 [AQQ49155.1]; A8F32_11080 [AQQ46375.1]; A8F32_33825 [AQQ50638.1]
GH8 (1): A8F32_28140 [AQQ49613.1]
GH13 (2): A8F32_01420 [AQQ45137.1]; A8F32_01445 [AQQ44582.1]
GH15 (2): A8F32_33440 [AQQ50570.1]; A8F32_01225 [AQQ45132.1]
GH18+CBM5+CBM5 (1): A8F32_29685 [AQQ49896.1]
GH20 (1): A8F32_36060 [AQQ51050.1]
GH23 (3): A8F32_37195 [AQQ51267.1]; A8F32_16685 [AQQ47373.1]; A8F32_19540 [AQQ48063.1]
GH23+CBM50+CBM50 (1): A8F32_27515 [AQQ49504.1]
GH24 (1): A8F32_13315 [AQQ46770.1]
GH28 (2): A8F32_04110 [AQQ45040.1]; A8F32_18805 [AQQ47747.1]
GH31 (1): A8F32_10885 [AQQ46339.1]
GH32 (1): A8F32_11495 [AQQ46446.1]
GH36 (1): A8F32_01100 [AQQ44522.1]
GH37 (1): A8F32_14785 (TreA) [AQQ47032.1]
GH39 (1): A8F32_12225 [AQQ46583.1]
GH42 (2): A8F32_18925 [AQQ47768.1]; A8F32_00340 [AQQ44392.1]
GH53 (1): A8F32_00350 [AQQ45118.1]
GH68 (1): A8F32_11500 [AQQ46447.1]
GH73 (1): A8F32_37110 [AQQ51252.1]
GH77 (1): A8F32_01440 [AQQ44581.1]
GH87 (1): A8F32_11150 [AQQ47887.1]
GH92 (3): A8F32_06410 [AQQ45529.1]; A8F32_06415 [AQQ45530.1]; A8F32_03785 [AQQ44983.1]
GH102 (1): A8F32_22365 [AQQ51515.1]
GH103 (1): A8F32_25125 [AQQ49077.1]
GH114 (1): A8F32_01095 [AQQ44521.1]
GH176 (1): A8F32_15510 [AQQ47159.1]
GHnc (8): A8F32_28005 [AQQ49590.1]; A8F32_25950 [AQQ49223.1]; A8F32_26515 [AQQ49323.1]; A8F32_38315 [AQQ51464.1]; A8F32_06235 [AQQ45498.1]; A8F32_05600 [AQQ47816.1]; A8F32_14680 [AQQ47013.1]; A8F32_30900 [AQQ50117.1]
GHnc+GH13 (1): A8F32_01415 [AQQ44577.1]
GT1 (3): A8F32_08410 [AQQ45896.1]; A8F32_16415 [AQQ47323.1]; A8F32_30240 [AQQ49996.1]
GT2 (17): A8F32_23670 [AQQ48824.1]; A8F32_23675 [AQQ48825.1]; A8F32_24320 [AQQ48940.1]; A8F32_28165 [AQQ49618.1]; A8F32_00175 [AQQ44361.1]; A8F32_18590 [AQQ47710.1]; A8F32_09010 [AQQ46002.1]; A8F32_01675 [AQQ44619.1]; A8F32_10030 [AQQ46182.1]; A8F32_01645 [AQQ44615.1]; A8F32_10560 [AQQ46280.1]; A8F32_16405 [AQQ47321.1]; A8F32_27795 [AQQ49554.1]; A8F32_35715 [AQQ50986.1]; A8F32_33340 [AQQ50553.1]; A8F32_30730 [AQQ50085.1]; A8F32_24285 [AQQ51533.1]
GT2+GH26 (1): A8F32_14645 [AQQ47006.1]
GT2+GT2 (1): A8F32_23645 [AQQ48819.1]
GT4 (19): A8F32_11145 [AQQ47886.1]; A8F32_30855 [AQQ50109.1]; A8F32_11835 [AQQ46512.1]; A8F32_23610 [AQQ51525.1]; A8F32_01660 [AQQ44618.1]; A8F32_01625 [AQQ45142.1]; A8F32_24275 [AQQ48933.1]; A8F32_20635 [AQQ48277.1]; A8F32_33155 [AQQ50516.1]; A8F32_05620 [AQQ45384.1]; A8F32_09030 [AQQ46006.1]; A8F32_09025 [AQQ46005.1]; A8F32_24315 [AQQ48939.1]; A8F32_04965 [AQQ45264.1]; A8F32_23640 [AQQ48818.1]; A8F32_33350 [AQQ50555.1]; A8F32_11140 [AQQ47885.1]; A8F32_11130 [AQQ46384.1]; A8F32_33370 [AQQ51622.1]
GT4+GT4 (1): A8F32_09795 [AQQ46141.1]
GT9 (7): A8F32_24715 [AQQ51541.1]; A8F32_35105 [AQQ50873.1]; A8F32_24340 [AQQ48944.1]; A8F32_33345 [AQQ50554.1]; A8F32_33360 [AQQ50557.1]; A8F32_01685 [AQQ45145.1]; A8F32_01665 [AQQ45143.1]
GT19 (1): A8F32_31575 [AQQ50237.1]
GT20 (3): A8F32_33720 [AQQ50618.1]; A8F32_26815 [AQQ49375.1]; A8F32_12180 [AQQ46575.1]
GT21 (1): A8F32_26880 [AQQ49386.1]
GT25 (1): A8F32_11995 [AQQ46541.1]
GT28 (1): A8F32_22495 [AQQ48605.1]
GT30 (1): A8F32_24350 [AQQ48946.1]
GT41 (1): A8F32_20560 [AQQ48265.1]
GT51 (6): A8F32_18055 [AQQ47613.1]; A8F32_17120 [AQQ47445.1]; A8F32_21405 [AQQ48414.1]; A8F32_13340 [AQQ46775.1]; A8F32_22780 [AQQ48659.1]; A8F32_31285 [AQQ50182.1]
GT83 (1): A8F32_30715 [AQQ50082.1]
GT104 (1): A8F32_25580 [AQQ49158.1]
GT107+GT107 (1): A8F32_23605 [AQQ48812.1]
GT119 (2): A8F32_22490 [AQQ48604.1]; A8F32_37625 [AQQ51348.1]
GT121 (1): A8F32_33355 [AQQ50556.1]
GTnc (2): A8F32_05665 [AQQ45392.1]; A8F32_09015 [AQQ46003.1]
CE4 (2): A8F32_31380 [AQQ50201.1]; A8F32_35760 [AQQ50995.1]
CE4+GH153 (1): A8F32_10565 [AQQ47878.1]
CE9 (1): A8F32_36080 [AQQ51054.1]
CE11 (2): A8F32_22530 [AQQ48612.1]; A8F32_23730 [AQQ48835.1]
CBM32 (1): A8F32_16360 [AQQ47312.1]
CBM48+GH13 (3): A8F32_01430 [AQQ44579.1]; A8F32_01435 [AQQ44580.1]; A8F32_01425 [AQQ44578.1]
CBM50 (5): A8F32_30830 [AQQ50104.1]; A8F32_30530 [AQQ50046.1]; A8F32_27675 [AQQ49533.1]; A8F32_13585 [AQQ46819.1]; A8F32_09460 [AQQ46083.1]
CBM66+GH5 (1): A8F32_08455 [AQQ45904.1]

Name of this entry: Burkholderia cenocepacia VC1254.